Organism: Canis familiaris

Inferred computationally, by protein orthology, from the curated human pathway; names of forms and residue numbers follow that pathway's proteins.

Steps:

(1) GPLD1 hydrolyses GPI-anchors from proteins
Inputs: GPI-anchored proteins [plasma membrane] + H2O [extracellular region]
Outputs: PI [extracellular region] + proteins with cleaved GPI-anchors [extracellular region]
Enzyme or catalyst: GPLD1 [extracellular region], GPI anchor phospholipase D activity (EC 3.1.4.50)
Where:
  GPI-anchored proteins = any of GPI-ART3, GPI-ART4, GPI-CD109, GPI-CD52, CEACAM1(36-242) {L-serine amide at 242}, GPI-CNTN5, GPI-CPM, LOC478984 {L-serine amide at 200}, LOC476816(17-230) {L-asparagine amide at 230}, GPI-GP2, GPI-GPIHBP1, GPI-IZUMO1R, GPI-LSAMP, GPI-LY6D, GPI-LY6E, GPI-LY6G6C, GPI-LY6H, LOC119875695 {glycine amide at 138}, GPI-LYPD1, GPI-LYPD3, GPI-LYPD4, GPI-LYPD5, GPI-LYPD6B, GPI-LYPD8, GPI-MDGA2(26-931), GPI-MELTF, LOC611363 {L-serine amide at 606}, GPI-NEGR1, GPI-NRN1, GPI-NRN1L, GPI-NTM, GPI-OPCML, GPI-OTOA, GPI-PLET1, GPI-PRND, A0A8I3RRI7 {L-serine amide at 299}, GPI-PSCA, LOC100683099(26-218) {glycine amide at 218}, GPI-RECK, GPI-RTN4RL1, GPI-RTN4RL2, GPI-SPACA4, GPI-SPRN, GPI-TECTA, GPI-TECTB, GPI-TEX101, GPI-THY1, GPI-VNN1, GPI-ALPI dimer, GPI-ALPL dimer, GPI-BST1 dimer, GPI-CEACAM5 dimer, GPI-LY6G6D dimer, GPI-XPNPEP2 trimer
  GPI-ART3: with L-serine amide at 362
  GPI-ART4: with L-alanine amide at 285
  GPI-CD109: with L-alanine amide at 1420
  GPI-CD52: with L-serine amide at 36
  GPI-CNTN5: with L-serine amide at 1072
  GPI-CPM: with L-serine amide at 423
  GPI-GP2: with L-asparagine amide at 512
  GPI-GPIHBP1: with glycine amide at 151
  GPI-IZUMO1R: with L-serine amide at 228
  GPI-LSAMP: with L-asparagine amide at 315
  GPI-LY6D: with L-asparagine amide at 98
  GPI-LY6E: with L-serine amide at 101
  GPI-LY6G6C: with L-serine amide at 99
  GPI-LY6H: with glycine amide at 115
  GPI-LYPD1: with L-serine amide at 117
  GPI-LYPD3: with L-cysteine amide at 326
  GPI-LYPD4: with L-alanine amide at 225
  GPI-LYPD5: with L-alanine amide at 225
  GPI-LYPD6B: with L-serine amide at 164
  GPI-LYPD8: with L-asparagine amide at 215
  GPI-MDGA2(26-931): with L-aspartic acid 1-amide at 931
  GPI-MELTF: with L-cysteine amide at 709
  GPI-NEGR1: with glycine amide at 324
  GPI-NRN1: with glycine amide at 116
  GPI-NRN1L: with L-alanine amide at 139
  GPI-NTM: with L-asparagine amide at 321
  GPI-OPCML: with L-asparagine amide at 322
  GPI-OTOA: with L-alanine amide at 1130
  GPI-PLET1: with L-serine amide at 187
  GPI-PRND: with glycine amide at 152
  GPI-PSCA: with L-serine amide at 95
  GPI-RECK: with L-serine amide at 942
  GPI-RTN4RL1: with L-serine amide at 420
  GPI-RTN4RL2: with L-cysteine amide at 390
  GPI-SPACA4: with L-asparagine amide at 97
  GPI-SPRN: with glycine amide at 126
  GPI-TECTA: with L-asparagine amide at 2091
  GPI-TECTB: with glycine amide at 305
  GPI-TEX101: with L-asparagine amide at 222
  GPI-THY1: with L-cysteine amide at 130
  GPI-VNN1: with glycine amide at 491
  GPI-ALPI dimer = complex of 2 GPI-ALPI
  GPI-ALPI: with L-aspartic acid 1-amide at 503
  GPI-ALPL dimer = complex of 2 GPI-ALPL
  GPI-ALPL: with L-serine amide at 502
  GPI-BST1 dimer = complex of 2 GPI-BST1
  GPI-BST1: with L-alanine amide at 293
  GPI-CEACAM5 dimer = complex of 2 CEACAM20(35-685) {L-alanine amide at 685}
  GPI-LY6G6D dimer = complex of 2 GPI-LY6G6D
  GPI-LY6G6D: with L-serine amide at 104
  GPI-XPNPEP2 trimer = complex of 3 GPI-XPNPEP2
  GPI-XPNPEP2: with L-alanine amide at 649
  PI = 1-phosphatidyl-1D-myo-inositol(1-)
  proteins with cleaved GPI-anchors = any of cleaved GPI-ART3, cleaved GPI-ART4, cleaved GPI-CD109, cleaved GPI-CD52, cleaved GPI-CEACAM7 (CEACAM1), cleaved GPI-CNTN5, cleaved GPI-CPM, cleaved GPI-FCGR3B (LOC478984), cleaved GPI-FOLR2 (LOC476816), cleaved GPI-GP2, cleaved GPI-GPIHBP1, cleaved GPI-IZUMO1R, cleaved GPI-LSAMP, cleaved GPI-LY6D, cleaved GPI-LY6E, cleaved GPI-LY6G6C, cleaved GPI-LY6H, LOC119875695 {glycine amide at 138}, cleaved GPI-LYPD1, cleaved GPI-LYPD3, cleaved GPI-LYPD4, cleaved GPI-LYPD5, cleaved GPI-LYPD6B, cleaved GPI-LYPD8, cleaved GPI-MDGA2(21-956), cleaved GPI-MELTF, cleaved GPI-MSLN (LOC611363), cleaved GPI-NEGR1, cleaved GPI-NRN1, cleaved GPI-NRN1L, cleaved GPI-NTM, cleaved GPI-OPCML, cleaved GPI-OTOA, cleaved GPI-PLET1, cleaved GPI-PRND, cleaved GPI-PRSS41 homologue A0A8I3RRI7, cleaved GPI-PSCA, LOC100683099(26-218) {glycine amide at 218}, cleaved GPI-RECK, cleaved GPI-RTN4RL1, cleaved GPI-RTN4RL2, cleaved GPI-SPACA4, cleaved GPI-SPRN, cleaved GPI-TECTA, cleaved GPI-TECTB, cleaved GPI-TEX101, cleaved GPI-THY1, cleaved GPI-VNN1, cleaved GPI-ALPI dimer, cleaved GPI-ALPL dimer, cleaved GPI-BST1 dimer, cleaved GPI-CEACAM5 dimer, cleaved GPI-LY6G6D dimer, cleaved GPI-XPNPEP2 trimer
  cleaved GPI-ART3: with L-serine amide at 362
  cleaved GPI-ART4: with L-alanine amide at 285
  cleaved GPI-CD109: with L-alanine amide at 1420
  cleaved GPI-CD52: with L-serine amide at 36
  cleaved GPI-CEACAM7 (CEACAM1): with L-serine amide at 242
  cleaved GPI-CNTN5: with L-serine amide at 1072
  cleaved GPI-CPM: with L-serine amide at 423
  cleaved GPI-FCGR3B (LOC478984): with L-serine amide at 200
  cleaved GPI-FOLR2 (LOC476816): with L-asparagine amide at 230
  cleaved GPI-GP2: with L-asparagine amide at 512
  cleaved GPI-GPIHBP1: with glycine amide at 151
  cleaved GPI-IZUMO1R: with L-serine amide at 228
  cleaved GPI-LSAMP: with L-asparagine amide at 315
  cleaved GPI-LY6D: with L-asparagine amide at 98
  cleaved GPI-LY6E: with L-serine amide at 101
  cleaved GPI-LY6G6C: with L-serine amide at 99
  cleaved GPI-LY6H: with glycine amide at 115
  cleaved GPI-LYPD1: with L-serine amide at 117
  cleaved GPI-LYPD3: with L-cysteine amide at 326
  cleaved GPI-LYPD4: with L-alanine amide at 225
  cleaved GPI-LYPD5: with L-alanine amide at 225
  cleaved GPI-LYPD6B: with L-serine amide at 164
  cleaved GPI-LYPD8: with L-asparagine amide at 215
  cleaved GPI-MDGA2(21-956): with L-aspartic acid 1-amide at 931
  cleaved GPI-MELTF: with L-cysteine amide at 709
  cleaved GPI-MSLN (LOC611363): with L-serine amide at 606
  cleaved GPI-NEGR1: with glycine amide at 324
  cleaved GPI-NRN1: with glycine amide at 116
  cleaved GPI-NRN1L: with L-alanine amide at 139
  cleaved GPI-NTM: with L-asparagine amide at 321
  cleaved GPI-OPCML: with L-asparagine amide at 322
  cleaved GPI-OTOA: with L-alanine amide at 1130
  cleaved GPI-PLET1: with L-serine amide at 187
  cleaved GPI-PRND: with glycine amide at 152
  cleaved GPI-PRSS41 homologue A0A8I3RRI7: with L-serine amide at 299
  cleaved GPI-PSCA: with L-serine amide at 95
  cleaved GPI-RECK: with L-serine amide at 942
  cleaved GPI-RTN4RL1: with L-serine amide at 420
  cleaved GPI-RTN4RL2: with L-cysteine amide at 390
  cleaved GPI-SPACA4: with L-asparagine amide at 97
  cleaved GPI-SPRN: with glycine amide at 126
  cleaved GPI-TECTA: with L-asparagine amide at 2091
  cleaved GPI-TECTB: with glycine amide at 305
  cleaved GPI-TEX101: with L-asparagine amide at 222
  cleaved GPI-THY1: with L-cysteine amide at 130
  cleaved GPI-VNN1: with glycine amide at 491
  cleaved GPI-ALPI dimer = complex of 2 cleaved GPI-ALPI
  cleaved GPI-ALPI: with L-aspartic acid 1-amide at 503
  cleaved GPI-ALPL dimer = complex of 2 cleaved GPI-ALPL
  cleaved GPI-ALPL: with L-serine amide at 502
  cleaved GPI-BST1 dimer = complex of 2 cleaved GPI-BST1
  cleaved GPI-BST1: with L-alanine amide at 293
  cleaved GPI-CEACAM5 dimer = complex of 2 cleaved GPI-CEACAM5 (CEACAM20)
  cleaved GPI-CEACAM5 (CEACAM20): with L-alanine amide at 685
  cleaved GPI-LY6G6D dimer = complex of 2 cleaved GPI-LY6G6D
  cleaved GPI-LY6G6D: with L-serine amide at 104
  cleaved GPI-XPNPEP2 trimer = complex of 3 cleaved GPI-XPNPEP2
  cleaved GPI-XPNPEP2: with L-alanine amide at 649
References, PMID: 2443973, 3422494, 11072085

Participating genes (sub-pathways included) (70): A0A8I3N466, A0A8I3RRI7, ALPI, ALPL, ART3, ART4, BST1, CD109, CD52, CEACAM1, CEACAM20, CNTN5, CPM, CYC1, GP2, GPIHBP1, GPLD1, IZUMO1R, LOC100683099, LOC119875695, LOC476816, LOC478984, LOC611363, LSAMP, LY6D, LY6E, LY6G6C, LY6G6D, LY6H, LYPD1, LYPD3, LYPD4, LYPD5, LYPD6B, LYPD8, MDGA2, MELTF, NEGR1, NRN1, NRN1L, NTM, OPCML, OTOA, PGAP1, PIGB, PIGK, PIGL, PIGM, PIGN, PIGS, PIGT, PIGU, PIGV, PIGW, PIGX, PIGZ, PLET1, PRND, PSCA, RECK, RTN4RL1, RTN4RL2, SPACA4, SPRN, TECTA, TECTB, TEX101, THY1, VNN1, XPNPEP2

Pathway: Post-translational modification: synthesis of GPI-anchored proteins
Reactome R-CFA-163125; GO: C-terminal protein lipidation (GO:0006501)

Parent pathway: Post-translational protein modification
Contains the pathways:
- Attachment of GPI anchor to uPAR
- Synthesis of glycosylphosphatidylinositol (GPI)